Guanine degradation in Xylaria grammica

Class: Purine metabolism. Proteins placed by automatic annotation (unreviewed entries).

Sub-pathway: xanthine from guanine
Step 1 of 1: guanine deaminase (EC 3.5.4.3). Genes: EKO27_g3627 (A0A439DAN1), EKO27_g340 (A0A439DJZ5)
  guanine + H2O + H(+) = xanthine + NH4(+) [RHEA:14665]
